Pathway: Chloroalkane and chloroalkene degradation - Stakelama tenebrarum
KEGG pathway spzr00625
Organism: Stakelama tenebrarum (Prokaryotes > Bacteria > Alphaproteobacteria > Stakelama)
Derived from the reference map by orthology, which does not show that the pathway is active here.
Class: Metabolism > Xenobiotics biodegradation and metabolism

[Reactions]
- Chloroacetaldehyde => Chloroacetic acid. Chloroacetaldehyde + NAD+ + H2O <=> Chloroacetic acid + NADH + H+ (R05286, EC 1.2.1.3). Catalysed by aldehyde dehydrogenase (NAD+): G5C33_13755, G5C33_14300.
- Chloroacetic acid => Glycolate. Chloroacetic acid + H2O <=> Glycolate + Hydrochloric acid (R05287, EC 3.8.1.3). Catalysed by haloacetate dehalogenase: G5C33_07930.
- trans-3-Chloro-2-propene-1-ol => trans-3-Chloroallyl aldehyde. trans-3-Chloro-2-propene-1-ol + NAD+ <=> trans-3-Chloroallyl aldehyde + NADH + H+ (R05233, EC 1.1.1.1). Catalysed by S-(hydroxymethyl)glutathione dehydrogenase / alcohol dehydrogenase: G5C33_04900; alcohol dehydrogenase, propanol-preferring: G5C33_16285.
- trans-3-Chloroallyl aldehyde => trans-3-Chloroacrylic acid. trans-3-Chloroallyl aldehyde + H2O <=> trans-3-Chloroacrylic acid + 2 H+ (R05237, EC 1.2.1.3). Catalysed by aldehyde dehydrogenase (NAD+): G5C33_13755, G5C33_14300.
- cis-3-Chloro-2-propene-1-ol => cis-3-Chloroallyl aldehyde. cis-3-Chloro-2-propene-1-ol + NAD+ <=> cis-3-Chloroallyl aldehyde + NADH + H+ (R05234, EC 1.1.1.1). Catalysed by S-(hydroxymethyl)glutathione dehydrogenase / alcohol dehydrogenase: G5C33_04900; alcohol dehydrogenase, propanol-preferring: G5C33_16285.
- cis-3-Chloroallyl aldehyde => cis-3-Chloroacrylic acid. cis-3-Chloroallyl aldehyde + H2O <=> cis-3-Chloroacrylic acid + 2 H+ (R05238, EC 1.2.1.3). Catalysed by aldehyde dehydrogenase (NAD+): G5C33_13755, G5C33_14300.
